Organism: Selaginella moellendorffii
Source: MapMan bin assignment (PLAZA 5.0)

Proton-translocating pyrophosphatase (1):
SMO367G0967

Proton-translocating pyrophosphatase (1):
SMO271G0014

MapMan bin: Solute transport > primary active transport > VHP PPase family
Identifier: 24.1.4
Parent bin: Solute transport > primary active transport
Child terms with annotated genes: Solute transport > primary active transport > VHP PPase family > proton-translocating pyrophosphatase (VHP1) (1); Solute transport > primary active transport > VHP PPase family > proton-translocating pyrophosphatase (VHP2) (1)
